[NiFe] hydrogenase maturation in Candidatus Methanodesulfokora washburnensis

Class: Protein modification. Proteins placed by automatic annotation (unreviewed entries).

Member. Genes: hypF (D6D85_10950, A0A3R9R290)
  C-terminal L-cysteinyl-[HypE protein] + carbamoyl phosphate + ATP + H2O = C-terminal S-carboxamide-L-cysteinyl-[HypE protein] + AMP + phosphate + diphosphate + H(+) [RHEA:55636]
